A KEGG organism pathway
Organism: Megasphaera hexanoica (Prokaryotes > Bacteria > other Bacillota > Megasphaera)
The steps and any description are KEGG's general ones. This genome's genes are matched to them by orthology.

## Reaction sequence 1 (genes listed for only part of it)
1. Pyruvate => (R)-2-Methylmalate. Reaction R07399. No gene is listed for this step.
2. (R)-2-Methylmalate <=> 2-Methylmaleate. (R)-2-Methylmalate <=> 2-Methylmaleate + H2O (R03896, EC 4.2.1.35). Catalysed by 3-isopropylmalate/(R)-2-methylmalate dehydratase large subunit: ACT01_08050, ACT01_01740, ACT01_02065; 3-isopropylmalate/(R)-2-methylmalate dehydratase small subunit: leuD (ACT01_08055), ACT01_01750, ACT01_02070.
3. 2-Methylmaleate <=> D-erythro-3-Methylmalate. 2-Methylmaleate + H2O <=> D-erythro-3-Methylmalate (R03898, EC 4.2.1.35). Catalysed by 3-isopropylmalate/(R)-2-methylmalate dehydratase large subunit: ACT01_08050, ACT01_01740, ACT01_02065; 3-isopropylmalate/(R)-2-methylmalate dehydratase small subunit: leuD, ACT01_01750, ACT01_02070.
4. D-erythro-3-Methylmalate <=> 2-Oxobutanoate. 2-Oxobutanoate + CO2 + NADH + H+ <=> D-erythro-3-Methylmalate + NAD+ (R00994, EC 1.1.1.85). Catalysed by 3-isopropylmalate dehydrogenase: ACT01_08060.

## Further reactions
Pyruvate => Parapyruvate. Parapyruvate <=> 2 Pyruvate (R00008, EC 4.1.3.17). Catalysed by 4-hydroxy-4-methyl-2-oxoglutarate aldolase: ACT01_01735, ACT01_02060.
Pyruvate => (S)-2-Acetolactate. (S)-2-Acetolactate + CO2 <=> 2 Pyruvate (R00226, EC 2.2.1.6). Catalysed by acetolactate synthase I/II/III large subunit: ACT01_09300, ACT01_02785, ACT01_13485; acetolactate synthase I/III small subunit: ACT01_02780, ACT01_13480.

Name of this pathway: C5-Branched dibasic acid metabolism - Megasphaera hexanoica
KEGG pathway mhw00660
Class: Metabolism > Carbohydrate metabolism
